Gluconeogenesis in Paradevosia tibetensis

Class: Carbohydrate biosynthesis. Proteins placed by automatic annotation (unreviewed entries).

Member: pyruvate, water dikinase (EC 2.7.9.2). Genes: ppsA (FNA67_12310, A0A5B9DNE5)
  pyruvate + ATP + H2O = phosphoenolpyruvate + AMP + phosphate + 2 H(+) [RHEA:11364]
Member: glucose-6-phosphate isomerase (EC 5.3.1.9). Genes: pgi (FNA67_10955, A0A5B9DNR6)
  alpha-D-glucose 6-phosphate = beta-D-fructose 6-phosphate [RHEA:11816]
Member: triose-phosphate isomerase (EC 5.3.1.1). Genes: tpiA (FNA67_10210, A0A5B9DP84)
  D-glyceraldehyde 3-phosphate = dihydroxyacetone phosphate [RHEA:18585]
Member: phosphoenolpyruvate carboxykinase (ATP) (EC 4.1.1.49). Genes: pckA (FNA67_01485, A0A5B9DJR5)
  oxaloacetate + ATP = phosphoenolpyruvate + ADP + CO2 [RHEA:18617]
Member: pyruvate carboxylase (EC 6.4.1.1). Genes: pyc (FNA67_20325, A0A5B9DTH2)
  hydrogencarbonate + pyruvate + ATP = oxaloacetate + ADP + phosphate + H(+) [RHEA:20844]
